# Pentose phosphate pathway - Oceanobacillus jeddahense
KEGG pathway ojd00030
Organism: Oceanobacillus jeddahense (Prokaryotes > Bacteria > Bacilli > Oceanobacillus)
Genes are placed on KEGG's reference pathway by orthology. The organism may not use every step.
Only part of this genome's gene assignments is listed here.
Class: Metabolism > Carbohydrate metabolism

The pentose phosphate pathway is a process of glucose turnover that produces NADPH as reducing equivalents and pentoses as essential parts of nucleotides. There are two different phases in the pathway. One is irreversible oxidative phase in which glucose-6P is converted to ribulose-5P by oxidative decarboxylation, and NADPH is generated. The other is reversible non-oxidative phase in which phosphorylated sugars are interconverted to generate xylulose-5P, ribulose-5P, and ribose-5P. Phosphoribosyl pyrophosphate (PRPP) formed from ribose-5P is an activated compound used in the biosynthesis of histidine and purine/pyrimidine nucleotides. This pathway map also shows the Entner-Doudoroff pathway where 6-P-gluconate is dehydrated and then cleaved into pyruvate and glyceraldehyde-3P.

Pentose phosphate pathway (Pentose phosphate cycle) (module M00004, complete in this genome):
1) beta-D-Glucose 6-phosphate => D-Glucono-1,5-lactone 6-phosphate. beta-D-Glucose 6-phosphate + NADP+ <=> D-Glucono-1,5-lactone 6-phosphate + NADPH + H+ (R02736, EC 1.1.1.363, 1.1.1.49). Catalysed by glucose-6-phosphate 1-dehydrogenase: zwf (NP439_21490). Alternatively: beta-D-Glucose 6-phosphate + NAD+ <=> D-Glucono-1,5-lactone 6-phosphate + NADH + H+ (R10907, EC 1.1.1.363). Catalysed by glucose-6-phosphate 1-dehydrogenase: zwf.
2) D-Glucono-1,5-lactone 6-phosphate => 6-Phospho-D-gluconate. D-Glucono-1,5-lactone 6-phosphate + H2O <=> 6-Phospho-D-gluconate (R02035, EC 3.1.1.31). Catalysed by 6-phosphogluconolactonase: NP439_11585.
3) 6-Phospho-D-gluconate => D-Ribulose 5-phosphate. 6-Phospho-D-gluconate + NADP+ <=> D-Ribulose 5-phosphate + CO2 + NADPH + H+ (R01528, EC 1.1.1.44). Catalysed by 6-phosphogluconate dehydrogenase: gndA (NP439_01165), gnd (NP439_03450). Alternatively: 6-Phospho-D-gluconate + NAD+ <=> D-Ribulose 5-phosphate + CO2 + NADH + H+ (R10221, EC 1.1.1.343). Catalysed by 6-phosphogluconate dehydrogenase: gndA, gnd.
4) D-Ribulose 5-phosphate <=> D-Xylulose 5-phosphate (R01529, EC 5.1.3.1). Catalysed by ribulose-phosphate 3-epimerase: rpe (NP439_16185), rpe (NP439_20490), NP439_23685.
5) From the product of step 3: D-Ribulose 5-phosphate <=> D-Ribose 5-phosphate. D-Ribose 5-phosphate <=> D-Ribulose 5-phosphate (R01056, EC 5.3.1.6). Catalysed by ribose 5-phosphate isomerase A: rpiA (NP439_19505), rpiA (NP439_19895); ribose 5-phosphate isomerase B: rpiB (NP439_01360).
6) D-Ribose 5-phosphate + D-Xylulose 5-phosphate <=> Sedoheptulose 7-phosphate + D-Glyceraldehyde 3-phosphate. Sedoheptulose 7-phosphate + D-Glyceraldehyde 3-phosphate <=> D-Ribose 5-phosphate + D-Xylulose 5-phosphate (R01641, EC 2.2.1.1). Catalysed by transketolase: NP439_11175, NP439_11180, tkt (NP439_14585), NP439_23055, NP439_23060.
7) Sedoheptulose 7-phosphate + D-Glyceraldehyde 3-phosphate <=> D-Erythrose 4-phosphate + D-Fructose 6-phosphate (R08575, EC 2.2.1.2). Catalysed by transaldolase: fsa (NP439_21795).
8) D-Erythrose 4-phosphate + D-Xylulose 5-phosphate <=> D-Fructose 6-phosphate + D-Glyceraldehyde 3-phosphate. D-Fructose 6-phosphate + D-Glyceraldehyde 3-phosphate <=> D-Erythrose 4-phosphate + D-Xylulose 5-phosphate (R01067, EC 2.2.1.1). Catalysed by transketolase: NP439_11175, NP439_11180, tkt, NP439_23055, NP439_23060.
9) D-Fructose 6-phosphate <=> alpha-D-Glucose 6-phosphate. alpha-D-Glucose 6-phosphate <=> D-Fructose 6-phosphate (R13199, EC 5.3.1.9). Catalysed by glucose-6-phosphate isomerase: NP439_17965; glucose-6-phosphate isomerase, archaeal: NP439_20150, NP439_21055.
10) alpha-D-Glucose 6-phosphate <=> beta-D-Glucose 6-phosphate (R02739, EC 5.3.1.9). Catalysed by glucose-6-phosphate isomerase: NP439_17965; glucose-6-phosphate isomerase, archaeal: NP439_20150, NP439_21055.

Formaldehyde assimilation, ribulose monophosphate pathway (module M00345, partly present):
1) D-Ribulose 5-phosphate + Formaldehyde <=> D-arabino-Hex-3-ulose 6-phosphate. Reaction R05338.
2) D-arabino-Hex-3-ulose 6-phosphate <=> D-Fructose 6-phosphate (R05339, EC 5.3.1.27). Catalysed by 6-phospho-3-hexuloisomerase: hxlB (NP439_19920).
3) D-Fructose 6-phosphate => D-Fructose 1,6-bisphosphate. ATP + D-Fructose 6-phosphate <=> ADP + D-Fructose 1,6-bisphosphate (R00756, EC 2.7.1.11). Catalysed by 6-phosphofructokinase 1: pfkA (NP439_16905).
4) D-Fructose 1,6-bisphosphate <=> D-Glyceraldehyde 3-phosphate. D-Fructose 1,6-bisphosphate <=> Glycerone phosphate + D-Glyceraldehyde 3-phosphate (R01068, EC 4.1.2.13). Catalysed by fructose-bisphosphate aldolase, class I: NP439_22860; fructose-bisphosphate aldolase, class II: NP439_03860, fba (NP439_21800).

Further reactions:
  2-Dehydro-3-deoxy-6-phospho-D-gluconate <=> D-Glyceraldehyde 3-phosphate + Pyruvate (R05605, EC 4.1.2.14). Catalysed by 2-dehydro-3-deoxyphosphogluconate aldolase / (4S)-4-hydroxy-2-oxoglutarate aldolase: NP439_06165, NP439_19915, NP439_20130.
  D-Ribose 5-phosphate <=> 5-Phospho-alpha-D-ribose 1-diphosphate. ATP + D-Ribose 5-phosphate <=> AMP + 5-Phospho-alpha-D-ribose 1-diphosphate (R01049, EC 2.7.6.1). Catalysed by ribose-phosphate pyrophosphokinase: NP439_00335, NP439_20605.
  2-Dehydro-3-deoxy-D-gluconate => 2-Dehydro-3-deoxy-6-phospho-D-gluconate. ATP + 2-Dehydro-3-deoxy-D-gluconate <=> ADP + 2-Dehydro-3-deoxy-6-phospho-D-gluconate (R01541, EC 2.7.1.45). Catalysed by 2-dehydro-3-deoxygluconokinase: NP439_06160, NP439_23440.
  D-Fructose 1,6-bisphosphate => D-Fructose 6-phosphate. D-Fructose 1,6-bisphosphate + H2O <=> D-Fructose 6-phosphate + Orthophosphate (R00762, EC 3.1.3.11). Catalysed by fructose-1,6-bisphosphatase II: glpX (NP439_00685); fructose-1,6-bisphosphatase III: NP439_03750.
  alpha-D-Glucose 6-phosphate <=> beta-D-Fructose 6-phosphate (R02740, EC 5.3.1.9). Catalysed by glucose-6-phosphate isomerase: NP439_17965; glucose-6-phosphate isomerase, archaeal: NP439_20150, NP439_21055.
  D-Gluconic acid => 6-Phospho-D-gluconate. ATP + D-Gluconic acid <=> ADP + 6-Phospho-D-gluconate (R01737, EC 2.7.1.12). Catalysed by gluconokinase: gntK (NP439_03440).
  D-Gluconic acid => 2-Keto-D-gluconic acid. D-Gluconic acid + FAD <=> 2-Keto-D-gluconic acid + FADH2 (R01741, EC 1.1.99.3). Catalysed by gluconate 2-dehydrogenase alpha chain: NP439_07080.
  D-Ribose <=> D-Ribose 5-phosphate. ATP + D-Ribose <=> ADP + D-Ribose 5-phosphate (R01051, EC 2.7.1.15). Catalysed by ribokinase: rbsK (NP439_05890).
  alpha-D-Ribose 1-phosphate <=> D-Ribose 5-phosphate (R01057, EC 5.4.2.2, 5.4.2.7). Catalysed by phosphoglucomutase: NP439_03570; phosphopentomutase: deoB (NP439_12570), NP439_20800.
  2-Deoxy-D-ribose 1-phosphate <=> 2-Deoxy-D-ribose 5-phosphate (R02749, EC 5.4.2.7). Catalysed by phosphopentomutase: deoB, NP439_20800.
  2-Deoxy-D-ribose 5-phosphate <=> D-Glyceraldehyde 3-phosphate. 2-Deoxy-D-ribose 5-phosphate <=> D-Glyceraldehyde 3-phosphate + Acetaldehyde (R01066, EC 4.1.2.4). Catalysed by deoxyribose-phosphate aldolase: deoC (NP439_15105), deoC (NP439_23655).
  Deoxyribose <=> 2-Deoxy-D-ribose 5-phosphate. 2-Deoxy-D-ribose 5-phosphate + ADP <=> Deoxyribose + ATP (R02750, EC 2.7.1.15). Catalysed by ribokinase: rbsK.
  2-Amino-2-deoxy-D-gluconate => D-Glucosaminate-6-phosphate. 2-Amino-2-deoxy-D-gluconate + Protein N(pi)-phospho-L-histidine <=> D-Glucosaminate-6-phosphate + Protein histidine (R10407, EC 2.7.1.203). Catalysed by D-glucosaminate PTS system EIIA component: NP439_23215; D-glucosaminate PTS system EIIB component: NP439_23220; D-glucosaminate PTS system EIIC component: NP439_23225; D-glucosaminate PTS system EIID component: NP439_23230.

Modules complete in this genome:
  Pentose phosphate pathway (Pentose phosphate cycle) (M00004)
  PRPP biosynthesis, ribose-5P => PRPP (M00005)
  Pentose phosphate pathway, oxidative phase, glucose-6P => ribulose-5P (M00006)
  Pentose phosphate pathway, non-oxidative phase, fructose-6P => ribose-5P (M00007)
